Valine, leucine and isoleucine biosynthesis - Pseudomonas siliginis
KEGG pathway psii00290
Organism: Pseudomonas siliginis (Prokaryotes > Bacteria > other Gammaproteobacteria > Pseudomonas)
The steps and any description are KEGG's general ones. This genome's genes are matched to them by orthology.
Only part of this genome's gene assignments is listed here.
Class: Metabolism > Amino acid metabolism

Valine/isoleucine biosynthesis, pyruvate => valine / 2-oxobutanoate => isoleucine (module M00019, complete in this genome)
1) Pyruvate => (S)-2-Acetolactate. (S)-2-Acetolactate + CO2 <=> 2 Pyruvate (R00226, EC 2.2.1.6). Catalysed by acetolactate synthase I/II/III large subunit: NF676_22865; acetolactate synthase I/III small subunit: ilvN (NF676_22860).
2) (S)-2-Acetolactate <=> 3-Hydroxy-3-methyl-2-oxobutanoic acid (R05071, EC 1.1.1.86). Catalysed by ketol-acid reductoisomerase: ilvC (NF676_22855).
3) 3-Hydroxy-3-methyl-2-oxobutanoic acid <=> (R)-2,3-Dihydroxy-3-methylbutanoate. (R)-2,3-Dihydroxy-3-methylbutanoate + NADP+ <=> 3-Hydroxy-3-methyl-2-oxobutanoic acid + NADPH + H+ (R04440, EC 1.1.1.86). Catalysed by ketol-acid reductoisomerase: ilvC.
* Alternative to steps 2-3: (S)-2-Acetolactate => (R)-2,3-Dihydroxy-3-methylbutanoate. (R)-2,3-Dihydroxy-3-methylbutanoate + NADP+ <=> (S)-2-Acetolactate + NADPH + H+ (R04439, EC 1.1.1.86). Catalysed by ketol-acid reductoisomerase: ilvC.
4) (R)-2,3-Dihydroxy-3-methylbutanoate => 3-Methyl-2-oxobutanoic acid. (R)-2,3-Dihydroxy-3-methylbutanoate <=> 3-Methyl-2-oxobutanoic acid + H2O (R04441, EC 4.2.1.9). Catalysed by dihydroxy-acid dehydratase: ilvD (NF676_25680).
5) 3-Methyl-2-oxobutanoic acid => L-Valine. Reaction R01214.
6) New starting compound: 2-Oxobutanoate => (S)-2-Aceto-2-hydroxybutanoate. Pyruvate + 2-Oxobutanoate <=> (S)-2-Aceto-2-hydroxybutanoate + CO2 (R08648, EC 2.2.1.6). Catalysed by acetolactate synthase I/II/III large subunit: NF676_22865; acetolactate synthase I/III small subunit: ilvN.
7) (S)-2-Aceto-2-hydroxybutanoate <=> (R)-3-Hydroxy-3-methyl-2-oxopentanoate (R05069, EC 1.1.1.86). Catalysed by ketol-acid reductoisomerase: ilvC.
8) (R)-3-Hydroxy-3-methyl-2-oxopentanoate <=> (R)-2,3-Dihydroxy-3-methylpentanoate. (R)-2,3-Dihydroxy-3-methylpentanoate + NADP+ <=> (R)-3-Hydroxy-3-methyl-2-oxopentanoate + NADPH + H+ (R05068, EC 1.1.1.86). Catalysed by ketol-acid reductoisomerase: ilvC.
9) (R)-2,3-Dihydroxy-3-methylpentanoate => (S)-3-Methyl-2-oxopentanoic acid. (R)-2,3-Dihydroxy-3-methylpentanoate <=> (S)-3-Methyl-2-oxopentanoic acid + H2O (R05070, EC 4.2.1.9). Catalysed by dihydroxy-acid dehydratase: ilvD.
10) (S)-3-Methyl-2-oxopentanoic acid => L-Isoleucine. Reaction R02199.

Leucine biosynthesis, 2-oxoisovalerate => 2-oxoisocaproate (module M00432, complete in this genome)
1) 3-Methyl-2-oxobutanoic acid + Acetyl-CoA => alpha-Isopropylmalate. alpha-Isopropylmalate + CoA <=> Acetyl-CoA + 3-Methyl-2-oxobutanoic acid + H2O (R01213, EC 2.3.3.13). Catalysed by 2-isopropylmalate synthase: leuA (NF676_21920).
2) alpha-Isopropylmalate <=> (2R,3S)-3-Isopropylmalate. alpha-Isopropylmalate <=> 2-Isopropylmaleate + H2O (R03968, EC 4.2.1.33). Catalysed by 3-isopropylmalate/(R)-2-methylmalate dehydratase large subunit: leuC (NF676_10145); 3-isopropylmalate/(R)-2-methylmalate dehydratase small subunit: leuD (NF676_10150). Then: (2R,3S)-3-Isopropylmalate <=> 2-Isopropylmaleate + H2O (R04001, EC 4.2.1.33). Catalysed by 3-isopropylmalate/(R)-2-methylmalate dehydratase large subunit: leuC; 3-isopropylmalate/(R)-2-methylmalate dehydratase small subunit: leuD.
3) (2R,3S)-3-Isopropylmalate => 4-Methyl-2-oxopentanoate. (2R,3S)-3-Isopropylmalate + NAD+ <=> (2S)-2-Isopropyl-3-oxosuccinate + NADH + H+ (R04426, EC 1.1.1.85). Catalysed by 3-isopropylmalate dehydrogenase: leuB (NF676_10160). Then: 4-Methyl-2-oxopentanoate + CO2 <=> (2S)-2-Isopropyl-3-oxosuccinate (R01652). Non-enzymatic.

Isoleucine biosynthesis, pyruvate => 2-oxobutanoate (module M00535, partly present)
1) Pyruvate => (R)-2-Methylmalate. Reaction R07399.
2) (R)-2-Methylmalate => 2-Methylmaleate. (R)-2-Methylmalate <=> 2-Methylmaleate + H2O (R03896, EC 4.2.1.35). Catalysed by 3-isopropylmalate/(R)-2-methylmalate dehydratase large subunit: leuC; 3-isopropylmalate/(R)-2-methylmalate dehydratase small subunit: leuD.
3) 2-Methylmaleate => D-erythro-3-Methylmalate. 2-Methylmaleate + H2O <=> D-erythro-3-Methylmalate (R03898, EC 4.2.1.35). Catalysed by 3-isopropylmalate/(R)-2-methylmalate dehydratase large subunit: leuC; 3-isopropylmalate/(R)-2-methylmalate dehydratase small subunit: leuD.
4) D-erythro-3-Methylmalate => 2-Oxobutanoate. 2-Oxobutanoate + CO2 + NADH + H+ <=> D-erythro-3-Methylmalate + NAD+ (R00994, EC 1.1.1.85). Catalysed by 3-isopropylmalate dehydrogenase: leuB.

Further reactions
* L-Threonine => 2-Oxobutanoate. L-Threonine <=> 2-Oxobutanoate + Ammonia (R00996, EC 4.3.1.19). Catalysed by threonine dehydratase: ilvA (NF676_25790).
* 3-Methyl-2-oxobutanoic acid <=> L-Valine. L-Valine + Pyruvate <=> 3-Methyl-2-oxobutanoic acid + L-Alanine (R01215, EC 2.6.1.66). Catalysed by alanine-synthesizing transaminase: NF676_18950.

Modules complete in this genome
* Valine/isoleucine biosynthesis, pyruvate => valine / 2-oxobutanoate => isoleucine (M00019)
* Isoleucine biosynthesis, threonine => 2-oxobutanoate => isoleucine (M00570)
* Leucine biosynthesis, 2-oxoisovalerate => 2-oxoisocaproate (M00432)
